MapMan bin: Coenzyme metabolism > chlorophyll metabolism > chlorophyll biosynthesis > Mg-protoporphyrin IX monomethylester cyclase complex > scaffolding component LCAA
Species: Chenopodium quinoa
Database: MapMan bin assignment (PLAZA 5.0)
Identifier: 7.13.1.3.2
Parent bin: Coenzyme metabolism > chlorophyll metabolism > chlorophyll biosynthesis > Mg-protoporphyrin IX monomethylester cyclase complex

Genes assigned to this bin (2):
- LOC110692697 (uncharacterized LOC110692697)
- LOC110723503 (uncharacterized LOC110723503)
